Organism: Durio zibethinus
Source: MapMan bin assignment (PLAZA 5.0)

Genes assigned to this bin (13):
Duzib052G0617, Duzib106G1609, Duzib128G0697, Duzib133G0589, Duzib138G1707, Duzib151G0919, Duzib160G0153, Duzib177G0951, Duzib192G0988, Duzib211G0162, Duzib212G1031, Duzib268G1117, Duzib268G1790

MapMan bin: Multi-process regulation > Rop-GTPase regulatory system > ROP GTPase effector activities > GTPase effector (RIC)
Identifier: 27.4.5.2
Parent bin: Multi-process regulation > Rop-GTPase regulatory system > ROP GTPase effector activities
